Fatty acid elongation - Nilaparvata lugens (brown planthopper)
KEGG pathway nlu00062
Organism: Nilaparvata lugens (brown planthopper) (Eukaryotes > Animals > Insects > other Insecta)
Derived from the reference map by orthology, which does not show that the pathway is active here.
Class: Metabolism > Lipid metabolism

Fatty acid elongation in mitochondria (module M00085, complete in this genome)
1. Acyl-CoA + Acetyl-CoA => 3-Oxoacyl-CoA. Acyl-CoA + Acetyl-CoA <=> CoA + 3-Oxoacyl-CoA (R00391, EC 2.3.1.16). Catalysed by acetyl-CoA acyltransferase 2: yip2 (111050307); acetyl-CoA acyltransferase: Mtpbeta (111045885), 111057619.
2. 3-Oxoacyl-CoA <=> (3S)-3-Hydroxyacyl-CoA. (3S)-3-Hydroxyacyl-CoA + NAD+ <=> 3-Oxoacyl-CoA + NADH + H+ (R01778, EC 1.1.1.211, 1.1.1.35). Catalysed by 3-hydroxyacyl-CoA dehydrogenase: 111051364; enoyl-CoA hydratase / long-chain 3-hydroxyacyl-CoA dehydrogenase: Mtpalpha (111051734).
3. (3S)-3-Hydroxyacyl-CoA <=> trans-2,3-Dehydroacyl-CoA. (3S)-3-Hydroxyacyl-CoA <=> trans-2,3-Dehydroacyl-CoA + H2O (R02685, EC 4.2.1.17). Catalysed by enoyl-CoA hydratase: 111060500, 111060505, 120355144, 120356729, 111059501; enoyl-CoA hydratase / long-chain 3-hydroxyacyl-CoA dehydrogenase: Mtpalpha.
4. trans-2,3-Dehydroacyl-CoA => Acyl-CoA. Acyl-CoA + NADP+ <=> trans-2,3-Dehydroacyl-CoA + NADPH + H+ (R07162, EC 1.3.1.38). Catalysed by mitochondrial enoyl-[acyl-carrier protein] reductase / trans-2-enoyl-CoA reductase: 111044624.
5. From the substrate of step 1: Butanoyl-CoA + Acetyl-CoA => 3-Oxohexanoyl-CoA. Acetyl-CoA + Butanoyl-CoA <=> CoA + 3-Oxohexanoyl-CoA (R01177, EC 2.3.1.16). Catalysed by acetyl-CoA acyltransferase 2: yip2; acetyl-CoA acyltransferase: Mtpbeta, 111057619.
6. 3-Oxohexanoyl-CoA <=> (S)-Hydroxyhexanoyl-CoA. (S)-Hydroxyhexanoyl-CoA + NAD+ <=> 3-Oxohexanoyl-CoA + NADH + H+ (R04748, EC 1.1.1.211, 1.1.1.35). Catalysed by 3-hydroxyacyl-CoA dehydrogenase: 111051364; enoyl-CoA hydratase / long-chain 3-hydroxyacyl-CoA dehydrogenase: Mtpalpha.
7. (S)-Hydroxyhexanoyl-CoA <=> trans-Hex-2-enoyl-CoA. (S)-Hydroxyhexanoyl-CoA <=> trans-Hex-2-enoyl-CoA + H2O (R04749, EC 4.2.1.17). Catalysed by enoyl-CoA hydratase: 111060500, 111060505, 120355144, 120356729, 111059501; enoyl-CoA hydratase / long-chain 3-hydroxyacyl-CoA dehydrogenase: Mtpalpha.
8. trans-Hex-2-enoyl-CoA => Hexanoyl-CoA. trans-Hex-2-enoyl-CoA + NADPH + H+ <=> Hexanoyl-CoA + NADP+ (R06985, EC 1.3.1.38). Catalysed by mitochondrial enoyl-[acyl-carrier protein] reductase / trans-2-enoyl-CoA reductase: 111044624.
9. Hexanoyl-CoA + Acetyl-CoA => 3-Oxooctanoyl-CoA. Hexanoyl-CoA + Acetyl-CoA <=> CoA + 3-Oxooctanoyl-CoA (R04747, EC 2.3.1.16). Catalysed by acetyl-CoA acyltransferase 2: yip2; acetyl-CoA acyltransferase: Mtpbeta, 111057619.
10. 3-Oxooctanoyl-CoA <=> (S)-3-Hydroxyoctanoyl-CoA. (S)-3-Hydroxyoctanoyl-CoA + NAD+ <=> 3-Oxooctanoyl-CoA + NADH + H+ (R04745, EC 1.1.1.211, 1.1.1.35). Catalysed by 3-hydroxyacyl-CoA dehydrogenase: 111051364; enoyl-CoA hydratase / long-chain 3-hydroxyacyl-CoA dehydrogenase: Mtpalpha.
11. (S)-3-Hydroxyoctanoyl-CoA <=> trans-Oct-2-enoyl-CoA. (S)-3-Hydroxyoctanoyl-CoA <=> trans-Oct-2-enoyl-CoA + H2O (R04746, EC 4.2.1.17). Catalysed by enoyl-CoA hydratase: 111060500, 111060505, 120355144, 120356729, 111059501; enoyl-CoA hydratase / long-chain 3-hydroxyacyl-CoA dehydrogenase: Mtpalpha.
12. trans-Oct-2-enoyl-CoA => Octanoyl-CoA. Octanoyl-CoA + NADP+ <=> trans-Oct-2-enoyl-CoA + NADPH + H+ (R03776, EC 1.3.1.38). Catalysed by mitochondrial enoyl-[acyl-carrier protein] reductase / trans-2-enoyl-CoA reductase: 111044624.
13. Octanoyl-CoA + Acetyl-CoA => 3-Oxodecanoyl-CoA. Octanoyl-CoA + Acetyl-CoA <=> CoA + 3-Oxodecanoyl-CoA (R03778, EC 2.3.1.16). Catalysed by acetyl-CoA acyltransferase 2: yip2; acetyl-CoA acyltransferase: Mtpbeta, 111057619.
14. 3-Oxodecanoyl-CoA <=> (S)-Hydroxydecanoyl-CoA. (S)-Hydroxydecanoyl-CoA + NAD+ <=> 3-Oxodecanoyl-CoA + NADH + H+ (R04743, EC 1.1.1.211, 1.1.1.35). Catalysed by 3-hydroxyacyl-CoA dehydrogenase: 111051364; enoyl-CoA hydratase / long-chain 3-hydroxyacyl-CoA dehydrogenase: Mtpalpha.
15. (S)-Hydroxydecanoyl-CoA <=> trans-Dec-2-enoyl-CoA. (S)-Hydroxydecanoyl-CoA <=> trans-Dec-2-enoyl-CoA + H2O (R04744, EC 4.2.1.17). Catalysed by enoyl-CoA hydratase: 111060500, 111060505, 120355144, 120356729, 111059501; enoyl-CoA hydratase / long-chain 3-hydroxyacyl-CoA dehydrogenase: Mtpalpha.
16. trans-Dec-2-enoyl-CoA => Decanoyl-CoA. Decanoyl-CoA + NADP+ <=> trans-Dec-2-enoyl-CoA + NADPH + H+ (R04753, EC 1.3.1.38). Catalysed by mitochondrial enoyl-[acyl-carrier protein] reductase / trans-2-enoyl-CoA reductase: 111044624.
17. Decanoyl-CoA + Acetyl-CoA => 3-Oxododecanoyl-CoA. Decanoyl-CoA + Acetyl-CoA <=> CoA + 3-Oxododecanoyl-CoA (R04742, EC 2.3.1.16). Catalysed by acetyl-CoA acyltransferase 2: yip2; acetyl-CoA acyltransferase: Mtpbeta, 111057619.
18. 3-Oxododecanoyl-CoA <=> (S)-3-Hydroxydodecanoyl-CoA. (S)-3-Hydroxydodecanoyl-CoA + NAD+ <=> 3-Oxododecanoyl-CoA + NADH + H+ (R04741, EC 1.1.1.211, 1.1.1.35). Catalysed by 3-hydroxyacyl-CoA dehydrogenase: 111051364; enoyl-CoA hydratase / long-chain 3-hydroxyacyl-CoA dehydrogenase: Mtpalpha.
19. (S)-3-Hydroxydodecanoyl-CoA <=> 2-trans-Dodecenoyl-CoA. (S)-3-Hydroxydodecanoyl-CoA <=> 2-trans-Dodecenoyl-CoA + H2O (R04170, EC 4.2.1.17). Catalysed by enoyl-CoA hydratase: 111060500, 111060505, 120355144, 120356729, 111059501; enoyl-CoA hydratase / long-chain 3-hydroxyacyl-CoA dehydrogenase: Mtpalpha.
20. 2-trans-Dodecenoyl-CoA => Lauroyl-CoA. Lauroyl-CoA + NADP+ <=> 2-trans-Dodecenoyl-CoA + NADPH + H+ (R03856, EC 1.3.1.38). Catalysed by mitochondrial enoyl-[acyl-carrier protein] reductase / trans-2-enoyl-CoA reductase: 111044624.
21. Lauroyl-CoA + Acetyl-CoA => 3-Oxotetradecanoyl-CoA. Lauroyl-CoA + Acetyl-CoA <=> CoA + 3-Oxotetradecanoyl-CoA (R03858, EC 2.3.1.16). Catalysed by acetyl-CoA acyltransferase 2: yip2; acetyl-CoA acyltransferase: Mtpbeta, 111057619.
22. 3-Oxotetradecanoyl-CoA <=> (S)-3-Hydroxytetradecanoyl-CoA. (S)-3-Hydroxytetradecanoyl-CoA + NAD+ <=> 3-Oxotetradecanoyl-CoA + NADH (R04739, EC 1.1.1.211, 1.1.1.35). Catalysed by 3-hydroxyacyl-CoA dehydrogenase: 111051364; enoyl-CoA hydratase / long-chain 3-hydroxyacyl-CoA dehydrogenase: Mtpalpha.
23. (S)-3-Hydroxytetradecanoyl-CoA <=> trans-Tetradec-2-enoyl-CoA. (S)-3-Hydroxytetradecanoyl-CoA <=> trans-Tetradec-2-enoyl-CoA + H2O (R04740, EC 4.2.1.17). Catalysed by enoyl-CoA hydratase: 111060500, 111060505, 120355144, 120356729, 111059501; enoyl-CoA hydratase / long-chain 3-hydroxyacyl-CoA dehydrogenase: Mtpalpha.
24. trans-Tetradec-2-enoyl-CoA => Tetradecanoyl-CoA. Tetradecanoyl-CoA + NADP+ <=> trans-Tetradec-2-enoyl-CoA + NADPH + H+ (R03989, EC 1.3.1.38). Catalysed by mitochondrial enoyl-[acyl-carrier protein] reductase / trans-2-enoyl-CoA reductase: 111044624.
25. Tetradecanoyl-CoA + Acetyl-CoA => 3-Oxopalmitoyl-CoA. Tetradecanoyl-CoA + Acetyl-CoA <=> CoA + 3-Oxopalmitoyl-CoA (R03991, EC 2.3.1.16). Catalysed by acetyl-CoA acyltransferase 2: yip2; acetyl-CoA acyltransferase: Mtpbeta, 111057619.
26. 3-Oxopalmitoyl-CoA <=> (S)-3-Hydroxyhexadecanoyl-CoA. (S)-3-Hydroxyhexadecanoyl-CoA + NAD+ <=> 3-Oxopalmitoyl-CoA + NADH + H+ (R04737, EC 1.1.1.211, 1.1.1.35). Catalysed by 3-hydroxyacyl-CoA dehydrogenase: 111051364; enoyl-CoA hydratase / long-chain 3-hydroxyacyl-CoA dehydrogenase: Mtpalpha.
27. (S)-3-Hydroxyhexadecanoyl-CoA <=> trans-Hexadec-2-enoyl-CoA. (S)-3-Hydroxyhexadecanoyl-CoA <=> trans-Hexadec-2-enoyl-CoA + H2O (R04738, EC 4.2.1.17). Catalysed by enoyl-CoA hydratase: 111060500, 111060505, 120355144, 120356729, 111059501; enoyl-CoA hydratase / long-chain 3-hydroxyacyl-CoA dehydrogenase: Mtpalpha.
28. trans-Hexadec-2-enoyl-CoA => Palmitoyl-CoA. Palmitoyl-CoA + NADP+ <=> trans-Hexadec-2-enoyl-CoA + NADPH + H+ (R01278, EC 1.3.1.38). Catalysed by mitochondrial enoyl-[acyl-carrier protein] reductase / trans-2-enoyl-CoA reductase: 111044624.

Further reactions
  Palmitoyl-CoA => Hexadecanoic acid. Palmitoyl-CoA + H2O <=> CoA + Hexadecanoic acid (R01274, EC 3.1.2.22). Catalysed by palmitoyl-protein thioesterase: Ppt1 (111044640), 111049537.
  Malonyl-CoA + Very-long-chain acyl-CoA => Very-long-chain 3-oxoacyl-CoA. Very-long-chain acyl-CoA + Malonyl-CoA <=> Very-long-chain 3-oxoacyl-CoA + CO2 + CoA (R10825, EC 2.3.1.199). Catalysed by elongation of very long chain fatty acids protein 6: Baldspot (111058289); elongation of very long chain fatty acids protein 4: 111060917, 111053931, 111044453, 111054984, 111056778, 111060032; elongation of very long chain fatty acids protein 7: 111061949, 111043687, 120353832, 111054749, 111045617, 111048769, 111058755, 111049563.
  Very-long-chain 3-oxoacyl-CoA => Very-long-chain (3R)-3-hydroxyacyl-CoA. Very-long-chain (3R)-3-hydroxyacyl-CoA + NADP+ <=> Very-long-chain 3-oxoacyl-CoA + NADPH + H+ (R10826, EC 1.1.1.330). Catalysed by 17beta-estradiol 17-dehydrogenase / very-long-chain 3-oxoacyl-CoA reductase: 111060464, 120355561, 111046085, 111056263, 111046826.
  Very-long-chain (3R)-3-hydroxyacyl-CoA => Very-long-chain trans-2,3-dehydroacyl-CoA. Very-long-chain (3R)-3-hydroxyacyl-CoA <=> Very-long-chain trans-2,3-dehydroacyl-CoA + H2O (R10827, EC 4.2.1.134). Catalysed by very-long-chain (3R)-3-hydroxyacyl-CoA dehydratase: Hacd1 (111055939), Hacd2 (111060208).
  Very-long-chain trans-2,3-dehydroacyl-CoA => Long-chain acyl-CoA. Very-long-chain acyl-CoA + NADP+ <=> Very-long-chain trans-2,3-dehydroacyl-CoA + NADPH + H+ (R10828, EC 1.3.1.93). Catalysed by very-long-chain enoyl-CoA reductase: 120349590, 111045413.

Modules complete in this genome
  Fatty acid elongation in endoplasmic reticulum (M00415)
  Fatty acid elongation in mitochondria (M00085)
